A KEGG organism pathway
Organism: Frigidibacter mobilis (Prokaryotes > Bacteria > Alphaproteobacteria > Frigidibacter)
The steps and any description are KEGG's general ones. This genome's genes are matched to them by orthology.

## Reaction sequence 1 (genes listed for only part of it)
1) Uroporphyrinogen III => Precorrin 2. 2 S-Adenosyl-L-methionine + Uroporphyrinogen III <=> 2 S-Adenosyl-L-homocysteine + Precorrin 2 (R03194, EC 2.1.1.107). Catalysed by uroporphyrin-III C-methyltransferase: AKL17_1758, AKL17_0055, AKL17_0755.
2) Precorrin 2 => Precorrin 3A. S-Adenosyl-L-methionine + Precorrin 2 <=> S-Adenosyl-L-homocysteine + Precorrin 3A + H+ (R03948, EC 2.1.1.130). Catalysed by precorrin-2/cobalt-factor-2 C20-methyltransferase: AKL17_0063.
3) Precorrin 3A => Precorrin 3B. Precorrin 3A + Oxygen + NADH + H+ <=> Precorrin 3B + NAD+ + H2O (R05217, EC 1.14.13.83). Catalysed by precorrin-3B synthase: AKL17_0065.
4) Precorrin 3B => Precorrin 4. Reaction R05180. No gene is listed for this step.
5) Precorrin 4 => Precorrin 5. S-Adenosyl-L-methionine + Precorrin 4 <=> S-Adenosyl-L-homocysteine + Precorrin 5 (R05181, EC 2.1.1.133). Catalysed by precorrin-4/cobalt-precorrin-4 C11-methyltransferase: AKL17_0057.
6) Precorrin 5 => Precorrin 6X. Precorrin 6X + Acetate + S-Adenosyl-L-homocysteine <=> Precorrin 5 + S-Adenosyl-L-methionine + H2O (R05219, EC 2.1.1.152). Catalysed by precorrin-6A synthase: AKL17_0054.
7) Precorrin 6X => Precorrin 6Y. Precorrin 6Y + NADP+ <=> Precorrin 6X + NADPH + H+ (R05150, EC 1.3.1.54). Catalysed by precorrin-6A/cobalt-precorrin-6A reductase: AKL17_0060.
8) Precorrin 6Y => Precorrin 8X. 2 S-Adenosyl-L-methionine + Precorrin 6Y <=> 2 S-Adenosyl-L-homocysteine + Precorrin 8X + CO2 (R05149, EC 2.1.1.132). Catalysed by precorrin-6B C5,15-methyltransferase / cobalt-precorrin-6B C5,C15-methyltransferase: AKL17_0059.
9) Precorrin 8X <=> Hydrogenobyrinate (R05177, EC 5.4.99.61). Catalysed by precorrin-8X/cobalt-precorrin-8 methylmutase: AKL17_0064.
10) Hydrogenobyrinate => Hydrogenobyrinate a,c diamide. Hydrogenobyrinate + 2 L-Glutamine + 2 ATP + 2 H2O <=> Hydrogenobyrinate a,c diamide + 2 Orthophosphate + 2 L-Glutamate + 2 ADP (R05224, EC 6.3.5.9). Catalysed by cobyrinic acid a,c-diamide synthase: AKL17_0056.
11) Hydrogenobyrinate a,c diamide => Cob(II)yrinate a,c diamide. Hydrogenobyrinate a,c diamide + Cobalt ion + ATP + H2O <=> Cob(II)yrinate a,c diamide + Orthophosphate + ADP + H+ (R05227, EC 6.6.1.2). Catalysed by cobaltochelatase CobN: AKL17_0069; cobaltochelatase CobS: AKL17_1216; cobaltochelatase CobT: AKL17_1215.

## Reaction sequence 2 (genes listed for only part of it)
1) L-Glutamate => L-Glutamyl-tRNA(Glu). tRNA(Glu) + L-Glutamate + ATP <=> L-Glutamyl-tRNA(Glu) + Diphosphate + AMP (R05578, EC 6.1.1.17). Catalysed by glutamyl-tRNA synthetase: AKL17_1968, AKL17_0261.
2) L-Glutamyl-tRNA(Glu) => (S)-4-Amino-5-oxopentanoate. Reaction R04109. No gene is listed for this step.
3) (S)-4-Amino-5-oxopentanoate => 5-Aminolevulinate. Reaction R02272. No gene is listed for this step.
4) 5-Aminolevulinate => Porphobilinogen. 2 5-Aminolevulinate <=> Porphobilinogen + 2 H2O (R00036, EC 4.2.1.24). Catalysed by porphobilinogen synthase: AKL17_2632.
5) Porphobilinogen => Hydroxymethylbilane. 4 Porphobilinogen + H2O <=> Hydroxymethylbilane + 4 Ammonia (R00084, EC 2.5.1.61). Catalysed by hydroxymethylbilane synthase: AKL17_4770.
6) Hydroxymethylbilane => Uroporphyrinogen III. Hydroxymethylbilane <=> Uroporphyrinogen III + H2O (R03165, EC 4.2.1.75). Catalysed by uroporphyrinogen-III synthase: AKL17_4590.
7) Uroporphyrinogen III => Coproporphyrinogen III. Uroporphyrinogen III <=> Coproporphyrinogen III + 4 CO2 (R03197, EC 4.1.1.37). Catalysed by uroporphyrinogen decarboxylase: AKL17_4769.
8) Coproporphyrinogen III => Protoporphyrinogen IX. Coproporphyrinogen III + Oxygen <=> Protoporphyrinogen IX + 2 CO2 + 2 H2O (R03220, EC 1.3.3.3). Catalysed by coproporphyrinogen III oxidase: AKL17_4767. Alternatively: Coproporphyrinogen III + 2 S-Adenosyl-L-methionine <=> Protoporphyrinogen IX + 2 CO2 + 2 L-Methionine + 2 5'-Deoxyadenosine (R06895, EC 1.3.98.3). Catalysed by oxygen-independent coproporphyrinogen III oxidase: AKL17_4747.
9) Protoporphyrinogen IX => Protoporphyrin. Protoporphyrinogen IX + 3 Acceptor <=> Protoporphyrin + 3 Reduced acceptor (R12605, EC 1.3.99.-). Catalysed by protoporphyrinogen IX oxidase: AKL17_4536.
10) Protoporphyrin => Heme. Protoporphyrin + Fe2+ <=> Heme + 2 H+ (R00310, EC 4.98.1.1). Catalysed by protoporphyrin/coproporphyrin ferrochelatase: AKL17_4572.

## Reaction sequence 3 (genes listed for only part of it)
1) Cob(II)yrinate a,c diamide => Adenosyl cobyrinate a,c diamide. 2 ATP + 2 Cob(II)yrinate a,c diamide + [Reduced NADPH---hemoprotein reductase] <=> 2 Triphosphate + 2 Adenosyl cobyrinate a,c diamide + [Oxidized NADPH---hemoprotein reductase] (R12184, EC 2.5.1.17). Catalysed by cob(I)alamin adenosyltransferase: AKL17_0401; cob(I)alamin adenosyltransferase: AKL17_0072.
2) Adenosyl cobyrinate a,c diamide => Adenosyl cobyrinate hexaamide. Adenosyl cobyrinate a,c diamide + 4 L-Glutamine + 4 ATP + 4 H2O <=> Adenosyl cobyrinate hexaamide + 4 L-Glutamate + 4 Orthophosphate + 4 ADP (R05225, EC 6.3.5.10). Catalysed by adenosylcobyric acid synthase: AKL17_0073.
3) Adenosyl cobyrinate hexaamide => Adenosyl cobinamide. ATP + Adenosyl cobyrinate hexaamide + (R)-1-Aminopropan-2-ol <=> ADP + Orthophosphate + Adenosyl cobinamide (R07302, EC 6.3.1.10). Catalysed by cobalamin biosynthesis protein CobC: AKL17_0074; adenosylcobinamide-phosphate synthase: AKL17_0075, AKL17_0076.
4) Adenosyl cobinamide => Adenosyl cobinamide phosphate. Adenosyl cobinamide + ATP <=> Adenosyl cobinamide phosphate + ADP (R05221, EC 2.7.1.156). Catalysed by adenosylcobinamide kinase / adenosylcobinamide-phosphate guanylyltransferase: AKL17_0002. Alternatively: Adenosyl cobinamide + GTP <=> Adenosyl cobinamide phosphate + GDP (R06558, EC 2.7.1.156). Catalysed by adenosylcobinamide kinase / adenosylcobinamide-phosphate guanylyltransferase: AKL17_0002.
  Alternative to steps 3-4: Adenosyl cobyrinate hexaamide => Adenosyl cobinamide phosphate. Adenosyl cobyrinate hexaamide + D-1-Aminopropan-2-ol O-phosphate + ATP <=> Adenosyl cobinamide phosphate + ADP + Orthophosphate (R06529, EC 6.3.1.10). Catalysed by cobalamin biosynthesis protein CobC: AKL17_0074; adenosylcobinamide-phosphate synthase: AKL17_0075, AKL17_0076.
5) Adenosyl cobinamide phosphate => Adenosine-GDP-cobinamide. Adenosyl cobinamide phosphate + GTP <=> Adenosine-GDP-cobinamide + Diphosphate (R05222, EC 2.7.7.62). Catalysed by adenosylcobinamide kinase / adenosylcobinamide-phosphate guanylyltransferase: AKL17_0002.
6) New starting compound: Dimethylbenzimidazole => N1-(5-Phospho-alpha-D-ribosyl)-5,6-dimethylbenzimidazole. Nicotinate D-ribonucleotide + Dimethylbenzimidazole <=> Nicotinate + N1-(5-Phospho-alpha-D-ribosyl)-5,6-dimethylbenzimidazole + H+ (R04148, EC 2.4.2.21). Catalysed by nicotinate-nucleotide--dimethylbenzimidazole phosphoribosyltransferase: AKL17_0001.
7) N1-(5-Phospho-alpha-D-ribosyl)-5,6-dimethylbenzimidazole => alpha-Ribazole. N1-(5-Phospho-alpha-D-ribosyl)-5,6-dimethylbenzimidazole + H2O <=> alpha-Ribazole + Orthophosphate (R04594, EC 3.1.3.73). Catalysed by alpha-ribazole phosphatase: AKL17_0003.
8) Adenosine-GDP-cobinamide + alpha-Ribazole => Cobamide coenzyme. Reaction R05223. No gene is listed for this step.

## Reaction sequence 4 (genes listed for only part of it)
1) Uroporphyrinogen III => Precorrin 2. Reaction R03194 (AKL17_1758, AKL17_0055, AKL17_0755), as in step 1 of reaction sequence 1.
2) Precorrin 2 => Sirohydrochlorin. Reaction R03947. No gene is listed for this step.
3) Sirohydrochlorin => Cobalt-sirohydrochlorin. Reaction R05807. No gene is listed for this step.
4) Cobalt-sirohydrochlorin => Cobalt-factor III. Cobalt-sirohydrochlorin + S-Adenosyl-L-methionine <=> Cobalt-factor III + S-Adenosyl-L-homocysteine (R05808, EC 2.1.1.151). Catalysed by precorrin-2/cobalt-factor-2 C20-methyltransferase: AKL17_0063.
5) Cobalt-factor III => Cobalt-precorrin 4. Reaction R11580. No gene is listed for this step.
6) Cobalt-precorrin 4 => Cobalt-precorrin 5A. Cobalt-precorrin 4 + S-Adenosyl-L-methionine <=> Cobalt-precorrin 5A + S-Adenosyl-L-homocysteine (R05810, EC 2.1.1.271). Catalysed by precorrin-4/cobalt-precorrin-4 C11-methyltransferase: AKL17_0057.
7) Cobalt-precorrin 5A => Cobalt-precorrin 5B. Cobalt-precorrin 5A + H2O <=> Cobalt-precorrin 5B + Acetaldehyde (R07772, EC 3.7.1.12). Catalysed by cobalt-precorrin 5A hydrolase: AKL17_0058.
8) Cobalt-precorrin 5B => Cobalt-precorrin 6. Reaction R07773. No gene is listed for this step.
9) Cobalt-precorrin 6 => Cobalt-dihydro-precorrin 6. Cobalt-precorrin 6 + NADH + H+ <=> Cobalt-dihydro-precorrin 6 + NAD+ (R05812, EC 1.3.1.106). Catalysed by precorrin-6A/cobalt-precorrin-6A reductase: AKL17_0060.
10) Cobalt-dihydro-precorrin 6 => Cobalt-precorrin 7. Cobalt-dihydro-precorrin 6 + S-Adenosyl-L-methionine <=> Cobalt-precorrin 7 + S-Adenosyl-L-homocysteine + CO2 (R07774, EC 2.1.1.196). Catalysed by precorrin-6B C5,15-methyltransferase / cobalt-precorrin-6B C5,C15-methyltransferase: AKL17_0059.
11) Cobalt-precorrin 7 => Cobalt-precorrin 8. Cobalt-precorrin 7 + S-Adenosyl-L-methionine <=> Cobalt-precorrin 8 + S-Adenosyl-L-homocysteine (R07775, EC 2.1.1.289). Catalysed by precorrin-6B C5,15-methyltransferase / cobalt-precorrin-6B C5,C15-methyltransferase: AKL17_0059.
12) Cobalt-precorrin 8 <=> Cobyrinate (R05814, EC 5.4.99.60). Catalysed by precorrin-8X/cobalt-precorrin-8 methylmutase: AKL17_0064.
13) Cobyrinate => Cob(II)yrinate a,c diamide. Cobyrinate + 2 L-Glutamine + 2 ATP + 2 H2O <=> Cob(II)yrinate a,c diamide + 2 L-Glutamate + 2 ADP + 2 Orthophosphate (R05815, EC 6.3.5.11). Catalysed by cobyrinic acid a,c-diamide synthase: AKL17_0056.

## Further reactions
  Coproporphyrin III => Fe-coproporphyrin III. Fe-coproporphyrin III + 2 H+ <=> Coproporphyrin III + Fe2+ (R11329, EC 4.99.1.9). Catalysed by protoporphyrin/coproporphyrin ferrochelatase: AKL17_4572.
  Glycine => 5-Aminolevulinate. Succinyl-CoA + Glycine <=> 5-Aminolevulinate + CoA + CO2 (R00830, EC 2.3.1.37). Catalysed by 5-aminolevulinate synthase: AKL17_2029.
  Cob(I)yrinate a,c diamide => Adenosyl cobyrinate a,c diamide. Cob(I)yrinate a,c diamide + ATP <=> Adenosyl cobyrinate a,c diamide + Triphosphate (R05220, EC 2.5.1.17). Catalysed by cob(I)alamin adenosyltransferase: AKL17_0401; cob(I)alamin adenosyltransferase: AKL17_0072.
  Uroporphyrinogen I => Coproporphyrinogen I. Uroporphyrinogen I <=> Coproporphyrinogen I + 4 CO2 (R04972, EC 4.1.1.37). Catalysed by uroporphyrinogen decarboxylase: AKL17_4769.
  Fe2+ => Fe3+. Oxygen + 4 Fe2+ + 4 H+ <=> 4 Fe3+ + 2 H2O (R00078, EC 1.16.3.1). Catalysed by bacterioferritin: AKL17_0559.
  Heme => Heme O. Heme + H2O + trans,trans-Farnesyl diphosphate <=> Heme O + Diphosphate (R07411, EC 2.5.1.141). Catalysed by heme o synthase: AKL17_3519.
  Heme O => Heme A. Heme O + H2O + 2 Acceptor <=> Heme A + 2 Reduced acceptor (R07412, EC 1.17.99.9). Catalysed by heme a synthase: AKL17_1884.
  Heme => Biliverdin-IX-delta + Fe2+. Heme + 3 Reduced acceptor + 3 Oxygen <=> Biliverdin-IX-delta + CO + Fe2+ + 3 Acceptor + 3 H2O (R11816, EC 1.14.99.58). Catalysed by heme oxygenase (biliverdin-IX-beta and delta-forming): AKL17_1133; heme oxygenase (biliverdin-IX-beta and delta-forming): AKL17_0303.
  Heme => Biliverdin-IX-beta + Fe2+. Heme + 3 Reduced acceptor + 3 Oxygen <=> Biliverdin-IX-beta + CO + Fe2+ + 3 Acceptor + 3 H2O (R11817, EC 1.14.99.58). Catalysed by heme oxygenase (biliverdin-IX-beta and delta-forming): AKL17_1133; heme oxygenase (biliverdin-IX-beta and delta-forming): AKL17_0303.
  Cob(I)alamin => Cobamide coenzyme. ATP + Cob(I)alamin <=> Triphosphate + Cobamide coenzyme (R01492, EC 2.5.1.17). Catalysed by cob(I)alamin adenosyltransferase: AKL17_0401; cob(I)alamin adenosyltransferase: AKL17_0072.
  Cobinamide => Adenosyl cobinamide. ATP + Cobinamide <=> Triphosphate + Adenosyl cobinamide (R07268, EC 2.5.1.17). Catalysed by cob(I)alamin adenosyltransferase: AKL17_0401; cob(I)alamin adenosyltransferase: AKL17_0072.

The pathway described above: Porphyrin metabolism - Frigidibacter mobilis
KEGG pathway daa00860
Class: Metabolism > Metabolism of cofactors and vitamins

Porphyrins are a group of chemical compounds with the backbone ring structure consisting of four linked pyrrole units. Metal complexes of porphyrins, as well as those of corrinoids with the one-carbon shorter ring structure, play important biological roles. They include iron-containing heme, magnesium-containing chlorophyll, nickel-containing coenzyme F430 and cobalt-containing cobamide (such as vitamin B12 coenzyme) as shown in this map.
